One subsystem of ecModel_batch_curated (Yeast-Species-GEMs, ec_Tetrapisispora_blattae_GEM), a genome-scale metabolic model of Henningerozyma blattae: 60 reactions and 11 genes.

1. acetyl-Coa carboxylase, EC 6.3.4.14, 6.4.1.2
   acetyl-CoA + ATP + bicarbonate → ADP + H+ + malonyl-CoA + phosphate  (mitochondrion)
   Genes: I2H6X2_TETBL

2. malonyl-CoA-ACP transacylase, EC 2.3.1.39
   malonyl-CoA + ACP1 → carboxyacetyl-ACP + CoA  (mitochondrion)
   Genes: I2H550_TETBL and I2GYN9_TETBL

3. B-ketoacyl-ACP synthase (acetoacetyl-ACP), EC 2.3.1.41
   acetyl-ACP + carboxyacetyl-ACP + H+ → CO2 + ACP1 + acetoacetyl-ACP  (mitochondrion)
   Genes: I2H1K7_TETBL and I2H550_TETBL

4. 3-oxoacyl-ACP reductase (3-hydroxybutanoyl-ACP), EC 1.1.1.100
   H+ + NADPH + acetoacetyl-ACP → NADP(+) + 3-hydroxybutanoyl-ACP  (mitochondrion)
   Genes: I2H6X6_TETBL

5. B-ketoacyl-ACP synthase (3-oxo-hexanoyl-ACP), EC 2.3.1.41
   carboxyacetyl-ACP + H+ + butanoyl-ACP → CO2 + ACP1 + 3-oxo-hexanoyl-ACP  (mitochondrion)
   Genes: I2H1K7_TETBL and I2H550_TETBL

6. 3-oxoacyl-ACP reductase (3-hydroxyhexanoyl-ACP), EC 1.1.1.100
   H+ + NADPH + 3-oxo-hexanoyl-ACP → NADP(+) + 3-hydroxyhexanoyl-ACP  (mitochondrion)
   Genes: I2H6X6_TETBL

7. B-ketoacyl-ACP synthase (3-oxo-octanoyl-ACP), EC 2.3.1.41
   carboxyacetyl-ACP + H+ + hexanoyl-ACP → CO2 + ACP1 + 3-oxo-octanoyl-ACP  (mitochondrion)
   Genes: I2H1K7_TETBL and I2H550_TETBL

8. 3-oxoacyl-ACP reductase (3-hydroxyoctanoyl-ACP), EC 1.1.1.100
   H+ + NADPH + 3-oxo-octanoyl-ACP → NADP(+) + 3-hydroxyoctanoyl-ACP  (mitochondrion)
   Genes: I2H6X6_TETBL

9. malonyl-CoA-ACP transacylase (reversible), EC 2.3.1.39
   carboxyacetyl-ACP + CoA → malonyl-CoA + ACP1  (mitochondrion)
   Genes: I2H550_TETBL and I2GYN9_TETBL

10. acetyl-CoA carboxylase, reaction, EC 6.3.4.14
   acetyl-CoA + ATP + bicarbonate → ADP + H+ + malonyl-CoA + phosphate  (cytoplasm)
   Genes: I2H5V8_TETBL and I2H6X2_TETBL

11. fatty-acyl-CoA synthase (n-C16:0CoA) (No1)
   acetyl-CoA + 21 H+ + 7 malonyl-CoA + 14 NADPH + 1.9444e-05 prot_I2H0W1 + 1.9444e-05 prot_I2H9B5 → 7 CO2 + 7 CoA + 7 H2O + 14 NADP(+) + palmitoyl-CoA  (cytoplasm)
   Genes: I2H9B5_TETBL and I2H0W1_TETBL

12. fatty-acyl-CoA synthase (n-C18:0CoA) (No1)
   acetyl-CoA + 24 H+ + 8 malonyl-CoA + 16 NADPH + 2.2222e-05 prot_I2H0W1 + 2.2222e-05 prot_I2H9B5 → 8 CO2 + 8 CoA + 8 H2O + 16 NADP(+) + stearoyl-CoA  (cytoplasm)
   Genes: I2H9B5_TETBL and I2H0W1_TETBL

13. fatty-acid--CoA ligase (decanoate), EC 6.2.1.3
   ATP + CoA + decanoate → AMP + decanoyl-CoA + diphosphate  (peroxisome)
   Genes: I2H3J1_TETBL

14. fatty-acid--CoA ligase (decanoate) (reversible), EC 6.2.1.3
   AMP + decanoyl-CoA + diphosphate → ATP + CoA + decanoate  (peroxisome)
   Genes: I2H3J1_TETBL

15. fatty-acid--CoA ligase (dodecanoate), EC 6.2.1.3
   ATP + CoA + laurate → AMP + diphosphate + lauroyl-CoA  (peroxisome)
   Genes: I2H3J1_TETBL

16. fatty-acid--CoA ligase (dodecanoate) (reversible), EC 6.2.1.3
   AMP + diphosphate + lauroyl-CoA → ATP + CoA + laurate  (peroxisome)
   Genes: I2H3J1_TETBL

17. fatty-acid--CoA ligase (hexadecanoate), EC 6.2.1.3
   ATP + CoA + palmitate → AMP + diphosphate + palmitoyl-CoA  (peroxisome)
   Genes: I2H3J1_TETBL

18. fatty-acid--CoA ligase (hexadecanoate) (reversible), EC 6.2.1.3
   AMP + diphosphate + palmitoyl-CoA → ATP + CoA + palmitate  (peroxisome)
   Genes: I2H3J1_TETBL

19. fatty-acid--CoA ligase (octanoate), EC 6.2.1.3
   ATP + CoA + octanoate → AMP + diphosphate + octanoyl-CoA  (peroxisome)
   Genes: I2H3J1_TETBL

20. fatty-acid--CoA ligase (octanoate) (reversible), EC 6.2.1.3
   AMP + diphosphate + octanoyl-CoA → ATP + CoA + octanoate  (peroxisome)
   Genes: I2H3J1_TETBL

21. fatty-acid--CoA ligase (tetradecanoate), EC 6.2.1.3
   ATP + CoA + myristate → AMP + diphosphate + myristoyl-CoA  (peroxisome)
   Genes: I2H3J1_TETBL

22. fatty-acid--CoA ligase (tetradecanoate) (reversible), EC 6.2.1.3
   AMP + diphosphate + myristoyl-CoA → ATP + CoA + myristate  (peroxisome)
   Genes: I2H3J1_TETBL

23. fatty-acid--CoA ligase (dodecanoate), ER membrane, EC 6.2.1.3
   CoA + ATP + laurate → lauroyl-CoA + AMP + diphosphate  (endoplasmic reticulum membrane)
   Genes: I2H2H1_TETBL or I2GYB4_TETBL

24. fatty-acid--CoA ligase (dodecanoate), ER membrane (reversible), EC 6.2.1.3
   lauroyl-CoA + AMP + diphosphate → CoA + ATP + laurate  (endoplasmic reticulum membrane)
   Genes: I2H2H1_TETBL or I2GYB4_TETBL

25. fatty-acid--CoA ligase (tetradecanoate), ER membrane, EC 6.2.1.3
   CoA + ATP + myristate → myristoyl-CoA + AMP + diphosphate  (endoplasmic reticulum membrane)
   Genes: I2H2H1_TETBL or I2GYB4_TETBL

26. fatty-acid--CoA ligase (tetradecanoate), ER membrane (reversible), EC 6.2.1.3
   myristoyl-CoA + AMP + diphosphate → CoA + ATP + myristate  (endoplasmic reticulum membrane)
   Genes: I2H2H1_TETBL or I2GYB4_TETBL

27. fatty-acid--CoA ligase (hexadecanoate), ER membrane, EC 6.2.1.3
   CoA + ATP + palmitate → palmitoyl-CoA + AMP + diphosphate  (endoplasmic reticulum membrane)
   Genes: I2H2H1_TETBL or I2GYB4_TETBL

28. fatty-acid--CoA ligase (hexadecanoate), ER membrane (reversible), EC 6.2.1.3
   palmitoyl-CoA + AMP + diphosphate → CoA + ATP + palmitate  (endoplasmic reticulum membrane)
   Genes: I2H2H1_TETBL or I2GYB4_TETBL

29. fatty-acid--CoA ligase (hexadecenoate), ER membrane, EC 6.2.1.3
   CoA + ATP + palmitoleate → palmitoleoyl-CoA(4-) + AMP + diphosphate  (endoplasmic reticulum membrane)
   Genes: I2H2H1_TETBL or I2GYB4_TETBL

30. fatty-acid--CoA ligase (hexadecenoate), ER membrane (reversible), EC 6.2.1.3
   palmitoleoyl-CoA(4-) + AMP + diphosphate → CoA + ATP + palmitoleate  (endoplasmic reticulum membrane)
   Genes: I2H2H1_TETBL or I2GYB4_TETBL

31. fatty-acid--CoA ligase (octadecanoate), ER membrane, EC 6.2.1.3
   CoA + ATP + stearate → stearoyl-CoA + AMP + diphosphate  (endoplasmic reticulum membrane)
   Genes: I2H2H1_TETBL or I2GYB4_TETBL

32. fatty-acid--CoA ligase (octadecanoate), ER membrane (reversible), EC 6.2.1.3
   stearoyl-CoA + AMP + diphosphate → CoA + ATP + stearate  (endoplasmic reticulum membrane)
   Genes: I2H2H1_TETBL or I2GYB4_TETBL

33. fatty-acid--CoA ligase (octadecenoate), ER membrane, EC 6.2.1.3
   CoA + ATP + oleate → oleoyl-CoA + AMP + diphosphate  (endoplasmic reticulum membrane)
   Genes: I2H2H1_TETBL or I2GYB4_TETBL

34. fatty-acid--CoA ligase (octadecenoate), ER membrane (reversible), EC 6.2.1.3
   oleoyl-CoA + AMP + diphosphate → CoA + ATP + oleate  (endoplasmic reticulum membrane)
   Genes: I2H2H1_TETBL or I2GYB4_TETBL

35. fatty-acid--CoA ligase (dodecanoate), lipid particle, EC 6.2.1.3
   CoA + ATP + laurate → diphosphate + AMP + lauroyl-CoA  (lipid particle)
   Genes: I2H2H1_TETBL or I2GYB4_TETBL

36. fatty-acid--CoA ligase (dodecanoate), lipid particle (reversible), EC 6.2.1.3
   diphosphate + AMP + lauroyl-CoA → CoA + ATP + laurate  (lipid particle)
   Genes: I2H2H1_TETBL or I2GYB4_TETBL

37. fatty-acid--CoA ligase (tetradecanoate), lipid particle, EC 6.2.1.3
   CoA + ATP + myristate → diphosphate + AMP + myristoyl-CoA  (lipid particle)
   Genes: I2H2H1_TETBL or I2GYB4_TETBL

38. fatty-acid--CoA ligase (tetradecanoate), lipid particle (reversible), EC 6.2.1.3
   diphosphate + AMP + myristoyl-CoA → CoA + ATP + myristate  (lipid particle)
   Genes: I2H2H1_TETBL or I2GYB4_TETBL

39. fatty-acid--CoA ligase (hexadecanoate), lipid particle, EC 6.2.1.3
   CoA + ATP + palmitate → diphosphate + AMP + palmitoyl-CoA  (lipid particle)
   Genes: I2H2H1_TETBL or I2GYB4_TETBL

40. fatty-acid--CoA ligase (hexadecanoate), lipid particle (reversible), EC 6.2.1.3
   diphosphate + AMP + palmitoyl-CoA → CoA + ATP + palmitate  (lipid particle)
   Genes: I2H2H1_TETBL or I2GYB4_TETBL

41. fatty-acid--CoA ligase (hexadecenoate), lipid particle, EC 6.2.1.3
   CoA + ATP + palmitoleate → diphosphate + AMP + palmitoleoyl-CoA(4-)  (lipid particle)
   Genes: I2H2H1_TETBL or I2GYB4_TETBL

42. fatty-acid--CoA ligase (hexadecenoate), lipid particle (reversible), EC 6.2.1.3
   diphosphate + AMP + palmitoleoyl-CoA(4-) → CoA + ATP + palmitoleate  (lipid particle)
   Genes: I2H2H1_TETBL or I2GYB4_TETBL

43. fatty-acid--CoA ligase (octadecanoate), lipid particle, EC 6.2.1.3
   CoA + ATP + stearate → diphosphate + AMP + stearoyl-CoA  (lipid particle)
   Genes: I2H2H1_TETBL or I2GYB4_TETBL

44. fatty-acid--CoA ligase (octadecanoate), lipid particle (reversible), EC 6.2.1.3
   diphosphate + AMP + stearoyl-CoA → CoA + ATP + stearate  (lipid particle)
   Genes: I2H2H1_TETBL or I2GYB4_TETBL

45. fatty-acid--CoA ligase (octadecenoate), lipid particle, EC 6.2.1.3
   CoA + ATP + oleate → diphosphate + AMP + oleoyl-CoA  (lipid particle)
   Genes: I2H2H1_TETBL or I2GYB4_TETBL

46. fatty-acid--CoA ligase (octadecenoate), lipid particle (reversible), EC 6.2.1.3
   diphosphate + AMP + oleoyl-CoA → CoA + ATP + oleate  (lipid particle)
   Genes: I2H2H1_TETBL or I2GYB4_TETBL

47. fatty-acid--CoA ligase (hexadecenoate), peroxisome, EC 6.2.1.3
   ATP + CoA + palmitoleate → AMP + diphosphate + palmitoleoyl-CoA(4-)  (peroxisome)
   Genes: I2H3J1_TETBL

48. fatty-acid--CoA ligase (hexadecenoate), peroxisome (reversible), EC 6.2.1.3
   AMP + diphosphate + palmitoleoyl-CoA(4-) → ATP + CoA + palmitoleate  (peroxisome)
   Genes: I2H3J1_TETBL

49. fatty-acid--CoA ligase (octadecanoate), peroxisome, EC 6.2.1.3
   ATP + CoA + stearate → AMP + diphosphate + stearoyl-CoA  (peroxisome)
   Genes: I2H3J1_TETBL

50. fatty-acid--CoA ligase (octadecanoate), peroxisome (reversible), EC 6.2.1.3
   AMP + diphosphate + stearoyl-CoA → ATP + CoA + stearate  (peroxisome)
   Genes: I2H3J1_TETBL

51. fatty-acid--CoA ligase (octadecenoate), peroxisome, EC 6.2.1.3
   ATP + CoA + oleate → AMP + diphosphate + oleoyl-CoA  (peroxisome)
   Genes: I2H3J1_TETBL

52. fatty-acid--CoA ligase (octadecenoate), peroxisome (reversible), EC 6.2.1.3
   AMP + diphosphate + oleoyl-CoA → ATP + CoA + oleate  (peroxisome)
   Genes: I2H3J1_TETBL

53. fatty-acid--CoA ligase (arachidate), cell envelope, EC 6.2.1.3
   ATP + CoA + arachidate → AMP + diphosphate + icosanoyl-CoA  (cell envelope)
   Genes: I2H2H1_TETBL or I2GYB4_TETBL

54. fatty-acid--CoA ligase (arachidate), cell envelope (reversible), EC 6.2.1.3
   AMP + diphosphate + icosanoyl-CoA → ATP + CoA + arachidate  (cell envelope)
   Genes: I2H2H1_TETBL or I2GYB4_TETBL

55. fatty-acid--CoA ligase (behenate), cell envelope, EC 6.2.1.3
   ATP + CoA + behenate → AMP + diphosphate + docosanoyl-CoA  (cell envelope)
   Genes: I2H2H1_TETBL or I2GYB4_TETBL

56. fatty-acid--CoA ligase (behenate), cell envelope (reversible), EC 6.2.1.3
   AMP + diphosphate + docosanoyl-CoA → ATP + CoA + behenate  (cell envelope)
   Genes: I2H2H1_TETBL or I2GYB4_TETBL

57. fatty-acid--CoA ligase (lignoceric acid), cell envelope, EC 6.2.1.3
   ATP + CoA + lignoceric acid → AMP + diphosphate + tetracosanoyl-CoA  (cell envelope)
   Genes: I2H2H1_TETBL or I2GYB4_TETBL

58. fatty-acid--CoA ligase (lignoceric acid), cell envelope (reversible), EC 6.2.1.3
   AMP + diphosphate + tetracosanoyl-CoA → ATP + CoA + lignoceric acid  (cell envelope)
   Genes: I2H2H1_TETBL or I2GYB4_TETBL

59. fatty-acid--CoA ligase (cerotic acid), cell envelope, EC 6.2.1.3
   ATP + CoA + cerotic acid → AMP + diphosphate + hexacosanoyl-CoA  (cell envelope)
   Genes: I2H2H1_TETBL or I2GYB4_TETBL

60. fatty-acid--CoA ligase (cerotic acid), cell envelope (reversible), EC 6.2.1.3
   AMP + diphosphate + hexacosanoyl-CoA → ATP + CoA + cerotic acid  (cell envelope)
   Genes: I2H2H1_TETBL or I2GYB4_TETBL

Genes: I2H6X2_TETBL, I2H5V8_TETBL, I2H3J1_TETBL, I2H550_TETBL, I2GYN9_TETBL, I2H1K7_TETBL, I2H6X6_TETBL, I2H2H1_TETBL, I2GYB4_TETBL, I2H9B5_TETBL, I2H0W1_TETBL

Subsystem: Fatty acid biosynthesis